Organism: Calamus simplicifolius
Source: MapMan bin assignment (PLAZA 5.0)

Genes assigned to this bin (1):
- CALSI_Maker00000522

MapMan bin: Nucleotide metabolism > purines > GMP biosynthesis > GMP synthetase (GMPS)
Identifier: 6.1.2.3
Parent bin: Nucleotide metabolism > purines > GMP biosynthesis
